RNA polymerase in Luteithermobacter gelatinilyticus MEBiC09520

Genome GCF_005849285.1 (Alphaproteobacteria); 6 of 16 orthologous groups present.

- RpoA, DNA-directed RNA polymerase, alpha subunit/40 kD subunit (COG0202): FE788_RS04515 (WP_210414197.1, 337 aa)
- RpoB, DNA-directed RNA polymerase, beta subunit/140 kD subunit (COG0085): FE788_RS04360 (WP_138379493.1, 1365 aa)
- RpoC, DNA-directed RNA polymerase, beta' subunit/160 kD subunit (COG0086): FE788_RS04365 (WP_138379494.1, 1397 aa)
- RpoD, DNA-directed RNA polymerase, sigma subunit (sigma70/sigma32) (COG0568): FE788_RS03295 (WP_138379302.1, 694 aa), FE788_RS05820 (WP_138379757.1, 300 aa)
- RpoE, DNA-directed RNA polymerase specialized sigma subunit, sigma24 family (COG1595): FE788_RS01780 (WP_138379025.1, 198 aa), FE788_RS02900 (WP_168190236.1, 190 aa), FE788_RS05450 (WP_138379691.1, 196 aa), FE788_RS09125 (WP_168190352.1, 191 aa), FE788_RS09640 (WP_138380438.1, 199 aa), FE788_RS13025 (WP_138381050.1, 176 aa)
- RpoN, DNA-directed RNA polymerase specialized sigma subunit, sigma54 homolog (COG1508): FE788_RS10670 (WP_138380626.1, 515 aa)
Not found in this genome: RpoE (COG3343), RpoEps (COG5503), RpoF (COG1460), RpoZ (COG1758), FliA (COG1191), RPB5 (COG2012), RPB7 (COG1095), RPB9 (COG1594), RPB11 (COG1761), RPC10 (COG1996)
